# Lipid metabolism > lipid degradation > phospholipase activities > phospholipase D activities > phospholipase D (PLD-delta)

Organism: Phyllostachys edulis
Source: MapMan bin assignment (PLAZA 5.0)

Genes assigned to this bin (4):
PH02Gene05078, PH02Gene41281, PH02Gene43041, PH02Gene08338

Identifier: 5.7.2.4.3
Parent bin: Lipid metabolism > lipid degradation > phospholipase activities > phospholipase D activities
